RrC19093_p1 targets (part 2 of 4)
Raphanus raphanistrum, PlantRegMap

Method: promoter scan with the factor's binding motif, no further support

Genes with the motif in their promoter, continued:
RrC16490_p1, RrC127_p5, RrC272_p1, RrC197_p6, RrC6947_p3, RrC9271_p1, RrC569_p2, RrC721_p5, RrC9430_p2, RrC4543_p4, RrC43022_p1, RrC32_p17, RrC905_p1, RrC1634_p3, RrC25837_p1, RrC190_p5, RrC6775_p3, RrC8689_p1, RrC91_p1, RrC414_p9, RrC4715_p1, RrC897_p3, RrC13073_p1, RrC4858_p1, RrC18143_p1,
RrC15434_p1, RrC760_p4, RrC17677_p1, RrC1160_p3, RrC17331_p1, RrC832_p6, RrC5404_p3, RrC707_p3, RrC6873_p3, RrC7376_p2, RrC14273_p2, RrC2037_p3, RrC245_p3, RrC23775_p1, RrC892_p1, RrC125_p8, RrC9221_p1, RrC346_p8, RrC486_p6, RrC5393_p3, RrC11216_p1, RrC919_p1, RrC1964_p2, RrC15160_p1, RrC2537_p4,
RrC139_p3, RrC9523_p1, RrC6365_p1, RrC20_p17, RrC5467_p1, RrC43086_p1, RrC125_p3, RrC1910_p1, RrC1894_p1, RrC5899_p3, RrC4625_p1, RrC18144_p1, RrC11_p20, RrC26604_p1, RrC25553_p1, RrC3081_p3, RrC2170_p2, RrC10976_p2, RrC13041_p1, RrC26_p11, RrC15140_p1, RrC1285_p1, RrC14290_p1, RrC91_p3, RrC86_p9,
RrC1937_p2, RrC18753_p1, RrC1041_p1, RrC22114_p1, RrC7081_p3, RrC6011_p3, RrC9560_p4, RrC206_p7, RrC3329_p1, RrC5319_p3, RrC942_p2, RrC12312_p1, RrC7_p13, RrC12184_p1, RrC12420_p1, RrC1979_p5, RrC105_p6, RrC130_p8, RrC4379_p1, RrC30193_p1, RrC14808_p2, RrC261_p6, RrC7590_p3, RrC26500_p1, RrC1150_p3,
RrC4475_p2, RrC294_p1, RrC3687_p1, RrC29340_p1, RrC1562_p1, RrC289_p7, RrC3077_p1, RrC286_p10, RrC146_p5, RrC3092_p3, RrC8366_p1, RrC17468_p1, RrC688_p7, RrC21921_p1, RrC196_p7, RrC5432_p3, RrC12442_p1, RrC28_p14, RrC587_p5, RrC10917_p2, RrC2453_p2, RrC1184_p4, RrC3916_p2, RrC14425_p1, RrC22553_p1,
RrC968_p4, RrC949_p3, RrC23216_p1, RrC913_p2, RrC1648_p4, RrC7855_p1, RrC170_p7, RrC17085_p1, RrC16301_p1, RrC3886_p1, RrC669_p1, RrC12766_p1, RrC2260_p4, RrC1007_p7, RrC35513_p1, RrC4209_p3, RrC5149_p1, RrC12117_p1, RrC777_p4, RrC16461_p1, RrC5650_p2, RrC1717_p7, RrC3543_p1, RrC9143_p1, RrC803_p3,
RrC11499_p1, RrC861_p4, RrC1082_p2, RrC1093_p3, RrC845_p1, RrC12381_p1, RrC2313_p4, RrC14889_p1, RrC453_p4, RrC23672_p1, RrC21389_p1, RrC14919_p1, RrC4249_p1, RrC9275_p3, RrC6003_p1, RrC1416_p3, RrC45_p11, RrC11383_p1, RrC661_p4, RrC1234_p2, RrC1576_p2, RrC35_p3, RrC25698_p1, RrC2098_p2, RrC13027_p1,
RrC59_p4, RrC3229_p2, RrC3917_p4, RrC172_p9, RrC31970_p1, RrC2200_p3, RrC336_p1, RrC11846_p2, RrC3438_p2, RrC16566_p1, RrC3065_p2, RrC9677_p1, RrC7330_p1, RrC188_p7, RrC18414_p1, RrC23550_p1, RrC1183_p4, RrC20697_p1, RrC187_p1, RrC3371_p3, RrC21010_p1, RrC4585_p3, RrC1656_p4, RrC3422_p2, RrC7091_p1,
RrC1629_p1, RrC45542_p1, RrC1401_p5, RrC12979_p1, RrC5158_p2, RrC15132_p1, RrC6034_p1, RrC13341_p1, RrC548_p5, RrC22317_p1, RrC167_p3, RrC6950_p1, RrC4635_p1, RrC678_p4, RrC17520_p1, RrC920_p2, RrC3717_p1, RrC3451_p1, RrC5405_p1, RrC3123_p2, RrC14460_p1, RrC6172_p2, RrC366_p5, RrC17240_p2, RrC1208_p2,
RrC2_p11, RrC5432_p4, RrC12119_p1, RrC12716_p1, RrC2158_p3, RrC8526_p1, RrC3139_p1, RrC4526_p3, RrC2390_p3, RrC1187_p6, RrC21717_p1, RrC8749_p2, RrC18576_p1, RrC4270_p2, RrC3180_p1, RrC8_p3, RrC5205_p3, RrC4469_p2, RrC12991_p1, RrC4958_p5, RrC13_p9, RrC1313_p1, RrC10178_p1, RrC445_p6, RrC7055_p1,
RrC580_p10, RrC9133_p3, RrC11792_p1, RrC4219_p1, RrC9412_p1, RrC776_p6, RrC57_p5, RrC29960_p1, RrC6522_p3, RrC9446_p1, RrC32_p6, RrC2095_p3, RrC2303_p3, RrC97_p4, RrC1514_p5, RrC17805_p1, RrC376_p7, RrC17798_p1, RrC9372_p1, RrC24316_p1, RrC4001_p1, RrC6470_p3, RrC707_p2, RrC61700_p1, RrC18965_p1,
RrC1642_p1, RrC6249_p1, RrC11490_p1, RrC3566_p1, RrC3024_p1, RrC16389_p2, RrC46997_p1, RrC14815_p1, RrC11012_p1, RrC1130_p5, RrC6074_p2, RrC6384_p2, RrC196_p4, RrC576_p1, RrC9906_p1, RrC1956_p1, RrC17458_p1, RrC371_p3, RrC2722_p2, RrC13907_p2, RrC3341_p6, RrC1031_p1, RrC7993_p2, RrC24831_p1, RrC19120_p1,
RrC4924_p3, RrC2983_p2, RrC66_p4, RrC279_p4, RrC81_p9, RrC4262_p1, RrC16418_p1, RrC943_p3, RrC13121_p2, RrC1805_p1, RrC6246_p3, RrC21656_p1, RrC19808_p1, RrC7563_p2, RrC1561_p7, RrC1315_p4, RrC15022_p1, RrC5662_p2, RrC354_p4, RrC4496_p2, RrC3539_p4, RrC67_p2, RrC463_p9, RrC4550_p2, RrC14439_p1,
RrC16818_p1, RrC2555_p1, RrC198_p6, RrC11386_p2, RrC1760_p1, RrC396_p4, RrC6302_p1, RrC19377_p1, RrC2133_p2, RrC6_p12, RrC88_p3, RrC434_p5, RrC15483_p1, RrC454_p1, RrC11022_p1, RrC30946_p1, RrC341_p3, RrC536_p1, RrC2653_p2, RrC489_p2, RrC4775_p1, RrC1200_p5, RrC50_p6, RrC1235_p3, RrC52557_p1,
RrC10044_p2, RrC1225_p3, RrC964_p5, RrC4976_p1, RrC1210_p4, RrC15257_p1, RrC1619_p2, RrC8278_p1, RrC30855_p1, RrC3900_p1, RrC14255_p1, RrC642_p7, RrC151_p2, RrC6851_p2, RrC11177_p1, RrC124_p9, RrC8584_p2, RrC136_p1, RrC8868_p1, RrC1225_p7, RrC1504_p3, RrC1341_p1, RrC2608_p1, RrC1911_p2, RrC2339_p2,
RrC22010_p1, RrC595_p3, RrC2228_p2, RrC23831_p1, RrC1524_p3, RrC13081_p1, RrC19544_p1, RrC5476_p1, RrC5702_p4, RrC6583_p4, RrC1874_p3, RrC11238_p1, RrC21618_p1, RrC3349_p2, RrC14903_p2, RrC2973_p1, RrC6888_p1, RrC4356_p4, RrC8632_p1, RrC9865_p3, RrC6106_p1, RrC1984_p3, RrC2827_p1, RrC2277_p1, RrC2315_p2,
RrC2794_p2, RrC4008_p2, RrC606_p6, RrC3759_p2, RrC7741_p1, RrC9389_p1, RrC12206_p1, RrC3090_p1, RrC7_p2, RrC4697_p2, RrC10791_p1, RrC3640_p4, RrC650_p6, RrC431_p5, RrC6468_p2, RrC1382_p2, RrC4277_p2, RrC9643_p1, RrC2273_p3, RrC14751_p1, RrC1334_p8, RrC16024_p1, RrC1383_p4, RrC450_p2, RrC1704_p3,
RrC26035_p1, RrC3755_p3, RrC27749_p1, RrC9798_p1, RrC12685_p2, RrC116_p9, RrC385_p4, RrC11084_p2, RrC9422_p1, RrC8738_p2, RrC1956_p6, RrC31_p3, RrC5526_p2, RrC17485_p1, RrC7608_p1, RrC7595_p1, RrC10133_p1, RrC17242_p3, RrC32957_p1, RrC3094_p5, RrC2093_p1, RrC9507_p1, RrC4561_p1, RrC7903_p2, RrC17438_p1,
RrC21297_p1, RrC776_p5, RrC1905_p4, RrC5702_p2, RrC1628_p1, RrC1688_p4, RrC1333_p4, RrC17271_p1, RrC6222_p1, RrC5842_p1, RrC1770_p6, RrC9610_p2, RrC644_p3, RrC657_p1, RrC83_p1, RrC2950_p1, RrC1902_p4, RrC229_p6, RrC382_p9, RrC5556_p4, RrC10228_p1, RrC86_p7, RrC2049_p8, RrC352_p5, RrC1490_p5,
RrC602_p3, RrC12017_p2, RrC2712_p6, RrC129_p2, RrC20493_p1, RrC12932_p2, RrC39029_p1, RrC273_p4, RrC81_p2, RrC3142_p4, RrC1543_p4, RrC1787_p5, RrC8943_p2, RrC1484_p3, RrC8346_p1, RrC400_p1, RrC427_p5, RrC2743_p3, RrC8_p4, RrC778_p1, RrC7988_p1, RrC3379_p1, RrC5625_p1, RrC667_p1, RrC1690_p3,
RrC700_p9, RrC2744_p2, RrC21708_p1, RrC7415_p1, RrC3397_p2, RrC429_p7, RrC43_p8, RrC12874_p1, RrC3135_p3, RrC908_p8, RrC1683_p2, RrC933_p5, RrC7748_p1, RrC3829_p1, RrC4766_p1, RrC396_p12, RrC791_p6, RrC15760_p1, RrC9108_p1, RrC2560_p2, RrC3933_p3, RrC13310_p2, RrC4_p2, RrC27_p4, RrC1319_p7,
RrC15268_p1, RrC8975_p1, RrC8103_p1, RrC2494_p2, RrC6160_p1, RrC4202_p1, RrC421_p6, RrC1961_p4, RrC1476_p6, RrC11072_p1, RrC4702_p1, RrC6734_p2, RrC23518_p1, RrC1245_p3, RrC390_p4, RrC2559_p1, RrC2284_p3, RrC1948_p5, RrC3465_p2, RrC5540_p1, RrC1901_p3, RrC10762_p1, RrC337_p1, RrC735_p1, RrC3262_p1,
RrC12419_p1, RrC23041_p1, RrC12418_p1, RrC660_p2, RrC34060_p1, RrC9511_p1, RrC2018_p2, RrC394_p5, RrC1052_p1, RrC5942_p3, RrC7244_p1, RrC15261_p1, RrC4482_p1, RrC2706_p1, RrC1228_p2, RrC38177_p1, RrC35947_p1, RrC10359_p1, RrC322_p9, RrC1571_p2, RrC1099_p6, RrC1527_p1, RrC13897_p1, RrC7962_p1, RrC1101_p2,
RrC1284_p4, RrC2600_p1, RrC2123_p2, RrC2013_p5, RrC614_p3, RrC769_p2, RrC2243_p1, RrC1097_p1, RrC693_p6, RrC6861_p2, RrC11711_p1, RrC9138_p2, RrC3338_p1, RrC1217_p5, RrC2292_p7, RrC135_p3, RrC4085_p3, RrC12863_p1, RrC7892_p2, RrC12317_p2, RrC430_p3, RrC8310_p3, RrC2873_p3, RrC15726_p2, RrC1491_p5,
RrC30751_p1, RrC5454_p2, RrC2278_p5, RrC1630_p1, RrC7304_p3, RrC5303_p2, RrC25439_p1, RrC9676_p1, RrC5367_p1, RrC14_p13, RrC4905_p4, RrC17915_p1, RrC372_p6, RrC218_p3, RrC1314_p2, RrC13416_p2, RrC16110_p1, RrC4756_p2, RrC21718_p1, RrC14295_p1, RrC4799_p4, RrC1487_p2, RrC2518_p3, RrC1857_p1, RrC742_p6,
RrC11247_p1, RrC19102_p1, RrC333_p4, RrC4604_p2, RrC814_p5, RrC276_p4, RrC23587_p1, RrC6517_p1, RrC14105_p1, RrC1085_p4, RrC6816_p2, RrC15385_p1, RrC2356_p2, RrC1758_p2, RrC1163_p1, RrC7978_p1, RrC36998_p1, RrC3521_p4, RrC2433_p2, RrC2891_p2, RrC43_p7, RrC41_p4, RrC52_p5, RrC44_p2, RrC14351_p1,
RrC3020_p2, RrC1350_p4, RrC238_p4, RrC4577_p4, RrC12645_p2, RrC2663_p5, RrC547_p4, RrC7340_p1, RrC676_p6, RrC3327_p3, RrC15447_p1, RrC7_p11, RrC891_p4, RrC6007_p1, RrC46389_p1, RrC21595_p1, RrC788_p4, RrC944_p2, RrC5628_p1, RrC4946_p2, RrC2199_p6, RrC3704_p3, RrC5558_p2, RrC3959_p2, RrC13330_p1,
RrC2235_p4, RrC3991_p2, RrC1510_p4, RrC1777_p1, RrC3796_p4, RrC83_p4, RrC21282_p1, RrC1183_p6, RrC3349_p1, RrC188_p5, RrC2755_p1, RrC1978_p2, RrC5857_p2, RrC12960_p1, RrC6839_p1, RrC1359_p3, RrC437_p1, RrC599_p2, RrC2793_p3, RrC2622_p1, RrC10959_p1, RrC97_p5, RrC18084_p1, RrC12440_p1, RrC400_p2,
RrC14285_p1, RrC1245_p2, RrC24002_p1, RrC5690_p1, RrC10528_p1, RrC16356_p1, RrC23528_p1, RrC43_p4, RrC20248_p1, RrC4853_p1, RrC11345_p1, RrC12156_p1, RrC4180_p1, RrC4769_p1, RrC169_p13, RrC4885_p2, RrC28365_p1, RrC10647_p1, RrC10847_p1, RrC14352_p1, RrC5976_p1, RrC18525_p1, RrC7353_p1, RrC445_p1, RrC37058_p1,
RrC13544_p1, RrC5321_p2, RrC1121_p6, RrC2576_p3, RrC301_p6, RrC8723_p2, RrC9907_p2, RrC310_p5, RrC816_p4, RrC3_p8, RrC1223_p3, RrC15720_p1, RrC1551_p2, RrC7389_p3, RrC763_p6, RrC725_p4, RrC27294_p1, RrC7605_p1, RrC1018_p4, RrC4047_p2, RrC16632_p1, RrC1027_p3, RrC4365_p1, RrC10883_p2, RrC11966_p1,
RrC19775_p1, RrC14081_p1, RrC4536_p2, RrC1840_p5, RrC1903_p3, RrC1285_p3, RrC43131_p1, RrC15157_p1, RrC1492_p1, RrC6604_p1, RrC3888_p3, RrC1215_p3, RrC4554_p2, RrC2208_p1, RrC8372_p3, RrC8771_p1, RrC24_p8, RrC2804_p1, RrC647_p6, RrC26249_p1, RrC4149_p2, RrC5723_p3, RrC19623_p1, RrC2804_p6, RrC52_p3,
RrC11332_p1, RrC10012_p1, RrC10241_p1, RrC2858_p2, RrC8452_p2, RrC5180_p1, RrC42966_p1, RrC7432_p1, RrC4834_p2, RrC17116_p1, RrC143_p3, RrC14930_p2, RrC2790_p2, RrC185_p5, RrC2639_p2, RrC11182_p1, RrC6248_p2, RrC5924_p1, RrC26613_p1, RrC4333_p2, RrC197_p1, RrC4654_p2, RrC3674_p3, RrC10224_p1, RrC17_p15,
RrC36_p1, RrC2146_p5, RrC8466_p1, RrC1450_p2, RrC1184_p2, RrC139_p10, RrC4988_p2, RrC8264_p1, RrC588_p5, RrC24705_p1, RrC8624_p1, RrC14109_p2, RrC11881_p1, RrC16914_p1, RrC23114_p1, RrC11014_p2, RrC42881_p1, RrC1910_p2, RrC11422_p1, RrC1347_p5, RrC1448_p1, RrC9582_p1, RrC2200_p2, RrC2031_p2, RrC24314_p1,
RrC13956_p2, RrC19139_p1, RrC8501_p2, RrC12518_p1, RrC16143_p1, RrC11654_p1, RrC11916_p2, RrC6378_p3, RrC5090_p2, RrC12201_p1, RrC196_p9, RrC18662_p1, RrC3755_p1, RrC3056_p2, RrC3824_p1, RrC930_p2, RrC388_p7, RrC578_p3, RrC1568_p1, RrC6962_p2, RrC4163_p2, RrC3873_p3, RrC25226_p1, RrC28968_p2, RrC9346_p1,
RrC16368_p1, RrC11289_p1, RrC17488_p1, RrC599_p1, RrC15573_p1, RrC1548_p6, RrC2462_p3, RrC761_p1, RrC12362_p2, RrC60_p9, RrC13836_p1, RrC6094_p1, RrC33398_p1, RrC4005_p2, RrC12761_p3, RrC13301_p1, RrC6123_p1, RrC2614_p1, RrC6824_p2, RrC7162_p1, RrC12250_p2, RrC17236_p1, RrC762_p2, RrC17351_p1, RrC11778_p1,
RrC7898_p3, RrC6877_p1, RrC4999_p2, RrC8960_p1, RrC1_p13, RrC15891_p1, RrC6240_p2, RrC4321_p3, RrC1641_p1, RrC8320_p1, RrC3094_p3, RrC7107_p1, RrC3828_p1, RrC4299_p1, RrC110_p11, RrC7114_p2, RrC216_p2, RrC4023_p1, RrC1538_p4, RrC2007_p1, RrC13047_p1, RrC1568_p3, RrC305_p7, RrC4383_p1, RrC100_p7,
RrC2129_p1, RrC99_p7, RrC280_p2, RrC818_p6, RrC796_p5, RrC273_p7, RrC2818_p4, RrC4332_p3, RrC15813_p1, RrC3038_p2, RrC6758_p2, RrC18118_p1, RrC3058_p3, RrC107_p2, RrC344_p3, RrC32149_p1, RrC2441_p5, RrC6049_p2, RrC3407_p2, RrC724_p5, RrC2595_p3, RrC4746_p5, RrC6486_p1, RrC836_p2, RrC633_p3,
RrC263_p5, RrC2334_p3, RrC2779_p2, RrC4149_p3, RrC15100_p1, RrC121_p2, RrC11024_p2, RrC1938_p2, RrC5376_p1, RrC3454_p2, RrC2856_p4, RrC3171_p3, RrC12502_p1, RrC398_p1, RrC1833_p2, RrC51_p2, RrC22_p4, RrC1414_p3, RrC4736_p3, RrC43_p9, RrC13014_p1, RrC820_p1, RrC2636_p2, RrC14059_p1, RrC25561_p1,
RrC1777_p4, RrC11325_p1, RrC44_p11, RrC6137_p2, RrC9671_p1, RrC13205_p1, RrC1921_p2, RrC467_p1, RrC150_p2, RrC6785_p1, RrC15621_p2, RrC497_p9, RrC11594_p1, RrC126_p1, RrC10935_p1, RrC707_p5, RrC1261_p3, RrC693_p7, RrC5424_p3, RrC1099_p2, RrC2082_p2, RrC8023_p1, RrC3322_p1, RrC9237_p2, RrC287_p2,
RrC2663_p2, RrC22848_p1, RrC8219_p1, RrC1993_p1, RrC313_p12, RrC2580_p1, RrC1193_p5, RrC1448_p3, RrC3476_p2, RrC13067_p2, RrC277_p9, RrC2639_p3, RrC10562_p1, RrC17821_p3, RrC1688_p2, RrC12446_p2, RrC6544_p1, RrC2146_p1, RrC4176_p1, RrC1935_p2, RrC16126_p1, RrC79_p4, RrC8909_p1, RrC8858_p1, RrC1853_p4,
RrC570_p2, RrC1432_p1, RrC9625_p2, RrC2258_p5, RrC4685_p1, RrC60_p8, RrC5847_p1, RrC13542_p1, RrC5510_p1, RrC3142_p3, RrC12019_p2, RrC1443_p5, RrC29508_p1, RrC4761_p2, RrC10263_p1, RrC1564_p5, RrC331_p2, RrC3427_p1, RrC4292_p3, RrC902_p4, RrC498_p2, RrC801_p1, RrC220_p3, RrC1622_p3, RrC5865_p2,
RrC8749_p1, RrC2059_p4, RrC2717_p1, RrC4939_p3, RrC755_p4, RrC12353_p1, RrC13775_p1, RrC6820_p1, RrC3807_p3, RrC575_p2, RrC7881_p1, RrC1253_p6, RrC840_p3, RrC17878_p2, RrC5318_p3, RrC493_p2, RrC5886_p2, RrC6786_p2, RrC23305_p1, RrC965_p4, RrC8816_p3, RrC1190_p3, RrC8814_p2, RrC249_p9, RrC741_p2,
RrC2827_p3, RrC438_p6, RrC50738_p1, RrC254_p2, RrC7808_p1, RrC9795_p1, RrC13645_p1, RrC20704_p1, RrC1226_p1, RrC25828_p1, RrC3896_p3, RrC13667_p1, RrC17489_p1, RrC16423_p2, RrC15257_p2, RrC8359_p1, RrC1295_p4, RrC4471_p2, RrC2699_p2, RrC195_p4, RrC9943_p2, RrC5337_p2, RrC4077_p1, RrC13112_p2, RrC327_p4,
RrC3997_p2, RrC1763_p1, RrC5392_p3, RrC13278_p2, RrC70_p1, RrC20005_p1, RrC10200_p2, RrC28101_p1, RrC841_p4, RrC1121_p4, RrC4634_p1, RrC2120_p3, RrC4573_p1, RrC26042_p1, RrC10330_p1, RrC2613_p3, RrC9054_p2, RrC4456_p1, RrC288_p2, RrC37_p12, RrC1806_p5, RrC8464_p1, RrC6215_p6, RrC785_p5, RrC7887_p1,
RrC6612_p2, RrC31_p6, RrC15_p12, RrC1656_p5, RrC7017_p3, RrC4649_p3, RrC10521_p3, RrC1343_p1, RrC7430_p1, RrC3338_p3, RrC111_p1, RrC335_p4, RrC262_p3, RrC17465_p1, RrC4370_p3, RrC116_p8, RrC3253_p5, RrC19799_p1, RrC11899_p2, RrC5085_p2, RrC13957_p2, RrC21979_p1, RrC11290_p1, RrC3567_p5, RrC6468_p4,
RrC2087_p2, RrC3100_p3, RrC1353_p5, RrC346_p1, RrC2315_p1, RrC1704_p4, RrC3599_p1, RrC16455_p1, RrC8513_p1, RrC1928_p2, RrC25544_p2, RrC6384_p1, RrC3542_p2, RrC12274_p1, RrC1668_p2, RrC13955_p1, RrC3492_p2, RrC15713_p1, RrC17048_p1, RrC6127_p3, RrC8620_p1, RrC6324_p4, RrC6125_p1, RrC3832_p3, RrC3149_p2,
RrC2323_p3, RrC995_p3, RrC1318_p4, RrC8063_p2, RrC1427_p3, RrC16580_p1, RrC4792_p2, RrC8638_p1, RrC4917_p2, RrC26100_p1, RrC11187_p1, RrC511_p2, RrC3103_p2, RrC148_p2, RrC6670_p3, RrC1493_p1, RrC34021_p1, RrC9673_p1, RrC941_p5, RrC1779_p3, RrC45_p14, RrC8221_p1, RrC2087_p3, RrC2605_p2, RrC7272_p1,
RrC341_p1, RrC4687_p2, RrC6467_p1, RrC25694_p1, RrC1152_p5, RrC877_p3, RrC15566_p1, RrC7628_p1, RrC121_p5, RrC2831_p2, RrC11318_p1, RrC10044_p1, RrC51008_p1, RrC7573_p2, RrC27312_p1, RrC5219_p3, RrC2909_p5, RrC447_p4, RrC817_p5, RrC1393_p2, RrC11587_p2, RrC2307_p2, RrC17771_p1, RrC1990_p1, RrC14120_p1,
RrC7335_p3, RrC1406_p6, RrC567_p7, RrC6932_p3, RrC700_p5, RrC1436_p7, RrC4138_p2, RrC934_p2, RrC8529_p2, RrC4636_p1, RrC6475_p3, RrC988_p1, RrC1472_p2, RrC23867_p1, RrC6797_p1, RrC17816_p2, RrC10525_p1, RrC4986_p1, RrC3554_p1, RrC11168_p1, RrC4218_p1, RrC786_p7, RrC4242_p3, RrC1297_p5, RrC22607_p1,
RrC4172_p1, RrC568_p5, RrC5707_p2, RrC22121_p1, RrC5318_p1, RrC3104_p1, RrC1916_p3, RrC10709_p1, RrC4397_p1, RrC4100_p3, RrC13532_p1, RrC7146_p1, RrC15725_p2, RrC2593_p5, RrC8833_p4, RrC9323_p1, RrC740_p2, RrC1950_p1, RrC11400_p1, RrC2226_p1, RrC1450_p3, RrC455_p2, RrC20337_p1, RrC1957_p6, RrC1929_p2,
RrC4890_p3, RrC10761_p2, RrC8255_p1, RrC10094_p3, RrC804_p3, RrC16336_p1, RrC4659_p2, RrC398_p2, RrC1283_p3, RrC784_p7, RrC7646_p1, RrC7022_p1, RrC4450_p1, RrC5761_p1, RrC168_p6, RrC1951_p3, RrC4543_p2, RrC15860_p2, RrC6679_p1, RrC5930_p3, RrC342_p6, RrC5334_p3, RrC4870_p1, RrC21831_p2, RrC723_p2,
RrC484_p9, RrC7186_p1, RrC529_p8, RrC11930_p2, RrC358_p6, RrC6971_p1, RrC1796_p4, RrC154_p8, RrC1231_p2, RrC6661_p2, RrC8614_p1, RrC4176_p3, RrC2382_p2, RrC107_p3, RrC12862_p2, RrC721_p3, RrC22_p2, RrC5069_p3, RrC1279_p2, RrC1505_p2, RrC1165_p5, RrC4746_p2, RrC170_p9, RrC9322_p1, RrC2140_p6,
RrC11412_p1, RrC5781_p2, RrC375_p2, RrC2877_p1, RrC5367_p3, RrC18811_p1, RrC141_p5, RrC5168_p2, RrC606_p10, RrC8422_p1, RrC9084_p2, RrC2486_p1, RrC26487_p1, RrC1246_p5, RrC17288_p1, RrC3582_p5, RrC17625_p2, RrC11608_p2, RrC3804_p5, RrC849_p8, RrC1021_p1, RrC56300_p1, RrC12_p2, RrC28295_p1, RrC1996_p1,
RrC4424_p3, RrC13735_p2, RrC1349_p2, RrC14579_p1, RrC1302_p5, RrC414_p7, RrC1396_p1, RrC3639_p2, RrC235_p6, RrC13651_p2, RrC19587_p1, RrC619_p2, RrC3493_p1, RrC247_p4, RrC523_p3, RrC279_p3, RrC12895_p1, RrC56858_p1, RrC1308_p5, RrC26570_p1, RrC2650_p5, RrC160_p6, RrC1719_p4, RrC1475_p4, RrC658_p5,
RrC7533_p1, RrC745_p1, RrC2760_p1, RrC848_p5, RrC1241_p3, RrC8317_p1, RrC5336_p1, RrC704_p3, RrC3284_p5, RrC113_p2, RrC1334_p6, RrC209_p12, RrC34947_p1, RrC2329_p4, RrC696_p5, RrC1928_p1, RrC23113_p1, RrC9500_p1, RrC15142_p1, RrC12146_p2, RrC916_p3, RrC11308_p1, RrC2437_p3, RrC680_p8, RrC5161_p4,
RrC6691_p2, RrC9102_p3, RrC7977_p1, RrC1501_p1, RrC7364_p1, RrC7307_p1, RrC20513_p1, RrC233_p10, RrC2936_p4, RrC2158_p1, RrC384_p5, RrC272_p7, RrC1253_p3, RrC1815_p3, RrC7024_p1, RrC6274_p1, RrC22070_p1, RrC2212_p3, RrC781_p7, RrC8179_p2, RrC487_p3, RrC21204_p1, RrC2403_p3, RrC85_p9, RrC3281_p3,
RrC5519_p1, RrC115_p5, RrC13032_p1, RrC24465_p1, RrC40_p7, RrC3924_p4, RrC787_p6, RrC12530_p2, RrC82_p7, RrC7612_p2, RrC18346_p2, RrC524_p5, RrC983_p1, RrC10038_p1, RrC12448_p1, RrC49_p8, RrC9478_p1, RrC6100_p1, RrC332_p4, RrC2531_p5, RrC222_p3, RrC1315_p1, RrC3856_p2, RrC2933_p1, RrC277_p3,
RrC376_p10, RrC5500_p2, RrC13066_p2, RrC677_p5, RrC1312_p3, RrC6227_p2, RrC10895_p1, RrC6127_p2, RrC8123_p2, RrC890_p2, RrC9144_p1, RrC292_p4, RrC1664_p4, RrC1826_p1, RrC57_p3, RrC12361_p1, RrC406_p3, RrC6351_p1, RrC3087_p4, RrC1196_p1, RrC9205_p3, RrC32557_p1, RrC7457_p1, RrC11726_p2, RrC12115_p1,
RrC3219_p2, RrC17691_p1, RrC4042_p2, RrC21629_p1, RrC4958_p4, RrC2174_p2, RrC4402_p2, RrC4253_p3, RrC26483_p1, RrC10014_p2, RrC7072_p3, RrC2125_p4, RrC22489_p1, RrC2291_p1, RrC1050_p4, RrC1087_p5, RrC50230_p1, RrC2751_p2, RrC5865_p1, RrC2745_p2, RrC1019_p6, RrC10008_p2, RrC25434_p1, RrC99_p2, RrC1316_p1,
RrC2414_p2, RrC21006_p1, RrC19045_p2, RrC412_p5, RrC216_p5, RrC23863_p1, RrC123_p7, RrC2389_p4, RrC1111_p6, RrC284_p1, RrC14761_p2, RrC25447_p2, RrC14893_p2, RrC10234_p1, RrC1276_p3, RrC15980_p1, RrC4158_p2, RrC114_p5, RrC2535_p4, RrC4525_p1, RrC5260_p1, RrC361_p3, RrC6840_p2, RrC3654_p1, RrC9511_p2,
RrC2476_p3, RrC3941_p2, RrC4239_p2, RrC39516_p1, RrC13_p5, RrC8827_p3, RrC10291_p1, RrC2036_p3, RrC5351_p2, RrC9921_p1, RrC6930_p1, RrC18878_p1, RrC305_p6, RrC6785_p2, RrC4744_p1, RrC836_p7, RrC19721_p2, RrC3190_p2, RrC27884_p1, RrC3607_p1, RrC52_p10, RrC6181_p1, RrC7666_p1, RrC16083_p1, RrC2033_p3,
RrC1599_p1, RrC7568_p4, RrC176_p4, RrC22_p8, RrC19_p4, RrC4577_p3, RrC9872_p1, RrC447_p1, RrC3231_p1, RrC137_p8, RrC749_p4, RrC4333_p1, RrC11391_p1, RrC9644_p2, RrC19520_p2, RrC15488_p1, RrC15344_p1, RrC9710_p1, RrC1912_p1, RrC2271_p4, RrC1702_p1, RrC8444_p1, RrC3395_p6, RrC1362_p3, RrC3322_p4,
RrC3295_p1, RrC4396_p3, RrC18037_p1, RrC4714_p1, RrC1657_p1, RrC7_p1, RrC7282_p1, RrC313_p3, RrC299_p3, RrC947_p5, RrC2233_p3, RrC12403_p2, RrC597_p3, RrC29116_p1, RrC23662_p1, RrC2528_p2, RrC12548_p1, RrC7061_p1, RrC3019_p1, RrC14771_p1, RrC3624_p3, RrC292_p6, RrC1119_p2, RrC1011_p6, RrC7375_p1,
RrC9811_p1, RrC2584_p3, RrC3963_p1, RrC15624_p1, RrC9655_p1, RrC1975_p1, RrC11474_p2, RrC73_p5, RrC1222_p3, RrC40286_p1, RrC1978_p4, RrC1372_p3, RrC2008_p2, RrC8957_p1, RrC3752_p4, RrC1492_p3, RrC3550_p1, RrC296_p7, RrC8119_p1, RrC55_p2, RrC16866_p1, RrC5943_p2, RrC19407_p1, RrC135_p2, RrC16258_p1,
RrC7967_p2, RrC25594_p1, RrC14431_p1, RrC3565_p1, RrC3154_p3, RrC4917_p3, RrC9211_p1, RrC257_p3, RrC6414_p2, RrC5735_p2, RrC4727_p1, RrC29102_p1, RrC4216_p2, RrC126_p8, RrC5648_p2, RrC21437_p1, RrC10824_p1, RrC3842_p2, RrC7014_p1, RrC3983_p4, RrC9135_p2, RrC17456_p2, RrC2188_p3, RrC12600_p1, RrC39976_p1,
RrC6052_p3, RrC5189_p1, RrC1938_p1, RrC6602_p1, RrC17659_p1, RrC3461_p2, RrC43025_p1, RrC3152_p1, RrC1422_p1, RrC246_p6, RrC849_p5, RrC4144_p2, RrC8773_p1, RrC3021_p2, RrC1355_p3, RrC31282_p1, RrC9411_p1, RrC3523_p3, RrC5379_p1, RrC14437_p3, RrC4572_p3, RrC13298_p1, RrC19_p13, RrC17549_p1, RrC1182_p3,
RrC3825_p1, RrC1687_p2, RrC1084_p3, RrC675_p1, RrC6606_p2, RrC1332_p3, RrC4096_p2, RrC33_p13, RrC2354_p5, RrC33_p14, RrC5099_p2, RrC56_p4, RrC2368_p4, RrC5056_p1, RrC5160_p1, RrC1280_p6, RrC219_p5, RrC374_p4, RrC639_p2, RrC22334_p1, RrC14898_p1, RrC5174_p1, RrC519_p8, RrC5661_p1, RrC3150_p2,
RrC6904_p1, RrC2851_p3, RrC16782_p1, RrC1699_p3, RrC4630_p2, RrC150_p6, RrC15452_p1, RrC39887_p1, RrC3370_p1, RrC15707_p1, RrC1588_p4, RrC1293_p2, RrC404_p5, RrC23819_p1, RrC8022_p3, RrC2913_p1, RrC3384_p1, RrC2934_p2, RrC14464_p1, RrC4480_p3, RrC38923_p1, RrC5693_p1, RrC27305_p1, RrC20548_p1, RrC1147_p4,
RrC5939_p1, RrC2317_p2, RrC1900_p2, RrC13134_p1, RrC17461_p1, RrC4418_p5, RrC1877_p4, RrC116_p7, RrC539_p7, RrC11945_p1, RrC1872_p2, RrC9546_p1, RrC20939_p1, RrC9572_p1, RrC4023_p3, RrC6339_p2, RrC4190_p1, RrC1216_p2, RrC6410_p3, RrC9622_p1, RrC3943_p1, RrC117_p10, RrC1279_p6, RrC18463_p1, RrC16992_p2,
RrC14208_p1, RrC4289_p3, RrC208_p9, RrC1290_p3, RrC3014_p3, RrC136_p4, RrC4595_p2, RrC234_p5, RrC17139_p2, RrC9926_p1, RrC921_p1, RrC5923_p1, RrC5777_p1, RrC3583_p5, RrC124_p11, RrC3441_p5, RrC336_p7, RrC3850_p1, RrC18324_p1, RrC17495_p1, RrC1269_p5, RrC1307_p7, RrC47_p8, RrC10165_p3, RrC14776_p1,
RrC19349_p1, RrC972_p2, RrC90_p1, RrC3343_p3, RrC1104_p5, RrC3222_p4, RrC17380_p1, RrC370_p6, RrC921_p7, RrC10117_p1, RrC17849_p2, RrC4_p14, RrC1260_p2, RrC22162_p1, RrC25300_p1, RrC21879_p1, RrC8_p7, RrC3733_p1, RrC5077_p1, RrC8138_p1, RrC12960_p2, RrC84_p6, RrC7798_p1, RrC28987_p1, RrC4240_p1,
RrC263_p3, RrC2512_p1, RrC3165_p1, RrC22067_p1, RrC1426_p3, RrC14838_p1, RrC1115_p2, RrC17749_p2, RrC12315_p1, RrC6787_p1, RrC12800_p1, RrC17640_p1, RrC15453_p1, RrC4175_p3, RrC6242_p1, RrC6473_p1, RrC2686_p1, RrC1924_p4, RrC228_p1, RrC176_p5, RrC4375_p2, RrC10394_p1, RrC538_p1, RrC17518_p2, RrC8204_p2,
RrC6014_p2, RrC636_p2, RrC4530_p2, RrC8667_p1, RrC1161_p5, RrC6070_p1, RrC1389_p3, RrC1482_p5, RrC788_p2, RrC7819_p1, RrC2483_p3, RrC7126_p1, RrC610_p5, RrC387_p5, RrC3557_p2, RrC418_p5, RrC15335_p1, RrC661_p2, RrC682_p4, RrC6301_p1, RrC896_p4, RrC2175_p2, RrC10921_p3, RrC4992_p2, RrC918_p4,
RrC2143_p1, RrC2647_p1, RrC4541_p2, RrC256_p7, RrC859_p5, RrC2502_p3, RrC1_p11, RrC3646_p1, RrC1762_p2, RrC2110_p1, RrC5130_p1, RrC3526_p2, RrC4218_p2, RrC4939_p2, RrC2859_p3, RrC4563_p2, RrC4157_p4, RrC128_p11, RrC1592_p1, RrC159_p2, RrC1225_p1, RrC254_p4, RrC2085_p2, RrC1700_p1, RrC649_p5,
RrC602_p6, RrC25026_p1, RrC4528_p2, RrC8218_p3, RrC1607_p5, RrC2931_p1, RrC369_p2, RrC123_p9, RrC12162_p2, RrC3234_p2, RrC13490_p1, RrC791_p2, RrC19508_p2, RrC13802_p1, RrC2456_p3, RrC31273_p1, RrC1995_p3, RrC10497_p2, RrC12278_p1, RrC18642_p1, RrC2270_p2, RrC15811_p1, RrC25326_p2, RrC935_p3, RrC2260_p3,
RrC6749_p1, RrC1989_p1, RrC5060_p3, RrC23954_p1, RrC10450_p1, RrC1032_p2, RrC380_p7, RrC890_p1, RrC9759_p1, RrC7642_p1, RrC17542_p3, RrC8173_p1, RrC865_p2, RrC4587_p1, RrC11138_p1, RrC958_p6, RrC8027_p2, RrC4865_p3, RrC7958_p2, RrC4758_p2, RrC6016_p1, RrC9357_p2, RrC1163_p4, RrC10524_p1, RrC19435_p2,
RrC1313_p5, RrC391_p5, RrC905_p2, RrC24406_p2, RrC3768_p1, RrC14207_p1, RrC8679_p3, RrC1050_p5, RrC13749_p1, RrC5925_p2, RrC1718_p3, RrC4370_p1, RrC21540_p1, RrC423_p1, RrC3822_p5, RrC4584_p3, RrC96_p10, RrC8093_p1, RrC3164_p1, RrC5756_p2, RrC202_p2, RrC1565_p2, RrC3395_p4, RrC21759_p1, RrC9022_p1,
RrC2813_p2, RrC14070_p1, RrC1382_p4, RrC98_p12, RrC34165_p1, RrC312_p4, RrC880_p4, RrC2333_p1, RrC1881_p4, RrC26662_p1, RrC5001_p4, RrC30885_p1, RrC13186_p1, RrC23852_p1, RrC11501_p1, RrC48541_p1, RrC395_p1, RrC127_p3, RrC11935_p2, RrC16491_p2, RrC113_p3, RrC10022_p1, RrC480_p3, RrC265_p2, RrC11628_p3,
RrC1552_p5, RrC30774_p1, RrC1257_p4, RrC6406_p2, RrC2824_p2, RrC2145_p1, RrC85_p5, RrC4256_p3, RrC2797_p1, RrC3633_p1, RrC2439_p2, RrC585_p1, RrC61688_p1, RrC68_p9, RrC14727_p1, RrC9587_p1, RrC28811_p1, RrC23335_p1, RrC900_p8, RrC6948_p3, RrC27198_p1, RrC989_p3, RrC3316_p4, RrC68_p3, RrC11868_p1,
RrC5204_p1, RrC2079_p4, RrC1094_p7, RrC10128_p1, RrC4964_p2, RrC2939_p3, RrC441_p8, RrC1490_p6, RrC15152_p1, RrC23190_p1, RrC968_p6, RrC260_p6, RrC11812_p1, RrC1409_p1, RrC8232_p1, RrC1946_p6, RrC4915_p1, RrC9385_p2, RrC4409_p1, RrC795_p4, RrC10275_p3, RrC406_p4, RrC22450_p2, RrC5696_p1, RrC3310_p4,
RrC3839_p1, RrC6228_p2, RrC4606_p4, RrC323_p5, RrC5770_p3, RrC969_p2, RrC6361_p2, RrC13212_p1, RrC11608_p1, RrC15950_p1, RrC6072_p2, RrC662_p6, RrC7389_p1, RrC7265_p1, RrC11418_p1, RrC1852_p6, RrC4534_p3, RrC3701_p1, RrC797_p1, RrC635_p4, RrC976_p4, RrC2685_p3, RrC11200_p1, RrC3903_p3, RrC9720_p1,
RrC15949_p1, RrC2006_p2, RrC35036_p1, RrC1291_p4, RrC10843_p1, RrC152_p5, RrC426_p6, RrC13663_p1, RrC12038_p1, RrC7845_p2, RrC33693_p1, RrC2305_p4, RrC2773_p6, RrC229_p10, RrC15109_p2, RrC1878_p3, RrC428_p2, RrC12039_p1, RrC5702_p1, RrC23021_p1, RrC10311_p1, RrC31513_p1, RrC2522_p1, RrC4720_p1, RrC530_p2,
RrC4786_p2, RrC18441_p1, RrC1281_p1, RrC322_p6, RrC2991_p1, RrC1034_p5, RrC2325_p2, RrC10492_p1, RrC11497_p2, RrC15148_p1, RrC6072_p1, RrC2550_p2, RrC4628_p3, RrC15_p14, RrC2471_p7, RrC28417_p1, RrC3317_p3, RrC4161_p2, RrC3280_p1, RrC11448_p1, RrC5980_p2, RrC424_p1, RrC237_p12, RrC18550_p1, RrC50_p9,
RrC22249_p1, RrC6164_p1, RrC14592_p1, RrC4013_p3, RrC5416_p2, RrC30679_p1, RrC11774_p2, RrC5146_p1, RrC338_p4, RrC6335_p1, RrC4463_p1, RrC20201_p1, RrC522_p2, RrC845_p2, RrC26327_p1, RrC5917_p2, RrC1919_p1, RrC10055_p1, RrC23312_p1, RrC9485_p1, RrC445_p3, RrC8042_p2, RrC51_p6, RrC5960_p3, RrC4483_p3,
RrC6022_p2, RrC200_p6, RrC545_p4, RrC24425_p1, RrC426_p7, RrC3356_p3, RrC2909_p2, RrC9113_p1, RrC7887_p2, RrC2417_p4, RrC6471_p1, RrC2460_p2, RrC878_p6, RrC21564_p1, RrC8701_p1, RrC2254_p6, RrC789_p1, RrC431_p4, RrC13554_p2, RrC7324_p3, RrC33849_p1, RrC386_p5, RrC7340_p2, RrC273_p2, RrC2643_p4,
RrC4904_p2, RrC3651_p4, RrC10658_p2, RrC1435_p2, RrC8128_p3, RrC33579_p1, RrC586_p5, RrC64_p8, RrC2746_p2, RrC3852_p2, RrC17303_p1, RrC5454_p1, RrC11895_p1, RrC303_p2, RrC40739_p1, RrC4312_p1, RrC1958_p5, RrC4218_p3, RrC184_p7, RrC7544_p1, RrC6713_p3, RrC2011_p4, RrC5172_p1, RrC771_p4, RrC13906_p1,
RrC2031_p3, RrC97_p9, RrC16478_p1, RrC3210_p2, RrC915_p1, RrC8403_p1, RrC3800_p1, RrC2856_p5, RrC499_p3, RrC10191_p2, RrC9635_p1, RrC7876_p1, RrC1048_p2, RrC3787_p2, RrC14359_p1, RrC3548_p1, RrC7336_p2, RrC1868_p2, RrC512_p4, RrC18046_p1, RrC9237_p3, RrC46008_p1, RrC2090_p3, RrC5422_p2, RrC3011_p2,
RrC15549_p2, RrC20545_p1, RrC1405_p1, RrC16662_p1, RrC17368_p1, RrC3753_p3, RrC2903_p2, RrC802_p4, RrC4092_p2, RrC19088_p1, RrC11942_p2, RrC3062_p3, RrC943_p1, RrC8051_p2, RrC9412_p3, RrC1817_p3, RrC647_p7, RrC27163_p1, RrC1244_p5, RrC9358_p3, RrC1946_p1, RrC19555_p1, RrC340_p1, RrC1222_p6, RrC2205_p4,
RrC5597_p1, RrC12718_p2, RrC9388_p1, RrC1298_p2, RrC10297_p1, RrC545_p2, RrC4873_p1, RrC1733_p1, RrC819_p3, RrC16577_p1, RrC28212_p1, RrC6951_p2, RrC1486_p1, RrC503_p3, RrC9494_p1, RrC11876_p1, RrC1652_p5, RrC4510_p3, RrC2092_p4, RrC10083_p2, RrC30520_p1, RrC24281_p1, RrC5638_p1, RrC13821_p1, RrC7465_p2,
RrC2709_p3, RrC6210_p3, RrC4332_p1, RrC5704_p1, RrC11807_p1, RrC1156_p1, RrC11361_p1, RrC343_p4, RrC3648_p3, RrC8083_p2, RrC3704_p2, RrC12837_p1, RrC266_p3, RrC19079_p1, RrC1228_p3, RrC37496_p1, RrC14212_p1, RrC14938_p1, RrC11889_p1, RrC3389_p1, RrC59719_p1, RrC3249_p2, RrC6786_p1, RrC693_p5, RrC3563_p2,
RrC6701_p2, RrC943_p5, RrC18409_p1, RrC1200_p1, RrC598_p5, RrC10108_p3, RrC6823_p2, RrC13500_p2, RrC6587_p1, RrC2306_p1, RrC8812_p2, RrC2716_p1, RrC6124_p1, RrC4409_p2, RrC4210_p1, RrC9227_p1, RrC2559_p2, RrC5380_p2, RrC7808_p2, RrC18396_p1, RrC5627_p2, RrC2574_p3, RrC222_p1, RrC3709_p1, RrC2195_p1,
RrC2430_p1, RrC17823_p1, RrC4765_p2, RrC14465_p1, RrC281_p9, RrC229_p11, RrC3603_p2, RrC6367_p1, RrC5584_p3, RrC917_p4, RrC1377_p5, RrC180_p8, RrC7542_p2, RrC8731_p3, RrC3305_p2, RrC1377_p6, RrC890_p3, RrC3747_p4, RrC5087_p2, RrC12324_p1, RrC209_p4, RrC27150_p1, RrC10126_p1, RrC30176_p1, RrC13691_p1,
RrC6122_p1, RrC6089_p1, RrC1141_p3, RrC635_p8, RrC3171_p5, RrC9817_p1, RrC2422_p2, RrC28903_p1, RrC1214_p4, RrC9191_p1, RrC388_p2, RrC129_p3, RrC2924_p3, RrC49_p6, RrC334_p8, RrC17321_p1, RrC145_p5, RrC23261_p1, RrC2490_p1, RrC159_p6, RrC1804_p7, RrC8504_p1, RrC11714_p2, RrC4167_p1, RrC8765_p2,
RrC2132_p2, RrC5260_p2, RrC5424_p1, RrC271_p4, RrC45352_p1, RrC7463_p5, RrC5923_p3, RrC3460_p1, RrC5957_p3, RrC3302_p3, RrC18319_p1, RrC1708_p2, RrC6849_p3, RrC670_p3, RrC14147_p1, RrC13578_p1, RrC2501_p2, RrC1019_p4, RrC7904_p1, RrC506_p5, RrC6745_p1, RrC4130_p4, RrC367_p8, RrC159_p3, RrC13928_p1,
RrC799_p1, RrC4447_p6, RrC3255_p3, RrC19080_p1, RrC918_p5, RrC14140_p1, RrC2049_p2, RrC1049_p3, RrC14073_p1, RrC1179_p5, RrC11995_p1, RrC30173_p1, RrC16831_p1, RrC10222_p2, RrC40201_p1, RrC2374_p2, RrC12146_p1, RrC2126_p5, RrC2400_p1, RrC3000_p2, RrC218_p5, RrC4499_p3, RrC242_p4, RrC3762_p2, RrC17831_p1,
RrC200_p5, RrC2827_p2, RrC25516_p1, RrC949_p5, RrC9060_p1, RrC6669_p1, RrC1429_p2, RrC647_p1, RrC13597_p1, RrC2224_p1, RrC3783_p1, RrC5673_p2, RrC24632_p1, RrC15117_p1, RrC3975_p2, RrC5283_p2, RrC1389_p4, RrC871_p1, RrC19447_p1, RrC2739_p2, RrC6831_p1, RrC14786_p2, RrC237_p8, RrC6876_p2, RrC767_p2,
RrC17780_p1, RrC2383_p1, RrC5283_p1, RrC6114_p3, RrC19673_p1, RrC21143_p1, RrC3616_p4, RrC5400_p2, RrC13670_p1, RrC1216_p3, RrC4395_p5, RrC2126_p1, RrC371_p5, RrC5820_p2, RrC6005_p3, RrC5145_p1, RrC11627_p1, RrC13346_p1, RrC29039_p1, RrC4692_p1, RrC17101_p1, RrC1998_p4, RrC1949_p4, RrC1016_p1, RrC2840_p2,
RrC94_p3, RrC17826_p1, RrC1171_p1, RrC11590_p2, RrC1244_p3, RrC3101_p4, RrC6983_p1, RrC2816_p4, RrC9517_p1, RrC7671_p1, RrC10102_p1, RrC534_p3, RrC1466_p2, RrC1290_p1, RrC2451_p7, RrC23214_p1, RrC1125_p3, RrC9425_p1, RrC457_p5, RrC152_p8, RrC3802_p2, RrC7972_p1, RrC5665_p1, RrC153_p9, RrC3745_p3
